Organism: Caballeronia pedi. Proteins placed by automatic annotation (unreviewed entries).

Sub-pathway: glutathione from L-cysteine and L-glutamate
Step 1 of 2: glutamate--cysteine ligase (EC 6.3.2.2). Genes: gshA (AWB80_01587, A0A158A078)
  L-cysteine + L-glutamate + ATP = gamma-L-glutamyl-L-cysteine + ADP + phosphate + H(+) [RHEA:13285]
Step 2 of 2: glutathione synthase (EC 6.3.2.3). Genes: gshB (AWB80_00067, A0A157Z1S2)
  gamma-L-glutamyl-L-cysteine + glycine + ATP = glutathione + ADP + phosphate + H(+) [RHEA:13557]

Pathway: glutathione biosynthesis (sulfur metabolism) in Caballeronia pedi.
